Pathway: Base excision repair - Aeromonas caviae
KEGG pathway acav03410
Organism: Aeromonas caviae (Prokaryotes > Bacteria > other Gammaproteobacteria > Aeromonas)
The steps and any description are KEGG's general ones. This genome's genes are matched to them by orthology.
Only part of this genome's gene assignments is listed here.
Class: Genetic Information Processing > Replication and repair

Genes
VI35_10150: deoxyribonuclease IV [K01151; EC 3.1.21.2]
VI35_20760: DNA-3-methyladenine glycosylase I [K01246; EC 3.2.2.20]
ligA (VI35_15315): NAD-dependent DNA ligase LigA [K01972; EC 6.5.1.2]
VI35_20430: DNA polymerase I [K02335; EC 2.7.7.7]
VI35_02760: adenine DNA glycosylase [K03575; EC 3.2.2.31]
VI35_05615: uracil-DNA glycosylase [K03648; EC 3.2.2.27]
VI35_04990: single-stranded-DNA-specific exonuclease RecJ [K07462; EC 3.1.-.-]
VI35_00435: bifunctional DNA-formamidopyrimidine glycosylase/DNA-(apurinic or apyrimidinic site) lyase [K10563; EC 3.2.2.23, 4.2.99.18]
VI35_07520: endonuclease III [K10773; EC 3.2.2.-, 4.2.99.18]
